Detoxification

Organism: Manihot esculenta
Source: Plant Reactome R-MES-9613003

Inferred computationally, by protein orthology, from the curated rice pathway; names of forms and residue numbers follow that pathway's proteins.

Parent pathway: Metabolism and regulation
Contains the pathways:
- Reactive oxygen species (ROS) homeostasis

Participating genes (sub-pathways included) (18): LOC110604155, LOC110604156, LOC110604283, LOC110604383, LOC110608137, LOC110609718, LOC110612682, LOC110612716, LOC110618272, LOC110619237, LOC110620514, LOC110621319, LOC110621687, LOC110622733, LOC110625303, LOC110626416, LOC110628747, LOC110629060
Oryza sativa Japonica Group genes: CPK13, CPK5, RBOHE, RBOHF